Clusters of the STRING functional association network
Organism: Juglans regia

Mixed, incl. Ribosomal protein S21e, and Ribosomal protein S19A/S15e: LOC108981103, LOC108982129, LOC108983534, LOC108987408, LOC108989485, LOC108994966, LOC109001900, LOC109003514, LOC109005868, LOC109013475
Formyl transferase, N-terminal, and Serine hydroxymethyltransferase: LOC108988105, LOC108992466, LOC108994330, LOC109001687, LOC109004915, LOC109012448
Glycine biosynthetic process, and MTOX family: LOC108984655, LOC108988729, LOC108994213, LOC108994646, LOC108999263, LOC109001340, LOC109007018, LOC109008438, LOC109009560, LOC109011697, LOC109014449, LOC109018377
MTOX family, and Glycine biosynthetic process: LOC108988729, LOC108999263, LOC109007018, LOC109009560, LOC109011697, LOC109018377
Serine hydroxymethyltransferase, and Serine-pyruvate transaminase activity: LOC108984655, LOC108994213, LOC108994646, LOC109008438, LOC109014449
Glycine degradation, and At4g14100-like: LOC108981891, LOC108983890, LOC108984146, LOC108984796, LOC108989184, LOC108998783, LOC109001705, LOC109006452, LOC109006450, LOC109006714, LOC109007023, LOC109011139, LOC109012569, LOC109015823, LOC109015978
Glycine degradation, and Serine hydroxymethyltransferase: LOC108981891, LOC108983890, LOC108984146, LOC108989184, LOC108998783, LOC109001705, LOC109006452, LOC109012569, LOC109015823, LOC109015978
Mixed, incl. Ribosomal protein S21e, and Ribosomal protein S28e conserved site: LOC108982129, LOC108987408, LOC108994966, LOC109001900, LOC109013475
Mixed, incl. Glycine binding, and At4g14100-like: LOC108998783, LOC109006452, LOC109012569, LOC109015823, LOC109015978
Serine biosynthesis: LOC108983060, LOC108996167, LOC109013564, LOC109014128, LOC109017509
De novo IMP biosynthetic process, and Adenylosuccinate synthetase: LOC108979048, LOC108979049, LOC108984985, LOC108986326, LOC108986942, LOC108992651, LOC108996254, LOC108997484, LOC109000610, LOC109005484, LOC109006546, LOC109008845, LOC109009386, LOC109013419, LOC109018302, LOC109021278, LOC109021685
De novo IMP biosynthetic process: LOC108979048, LOC108979049, LOC108986326, LOC108986942, LOC108992651, LOC108996254, LOC109000610, LOC109006546, LOC109008845, LOC109013419, LOC109021278, LOC109021685
De novo IMP biosynthetic process: LOC108979049, LOC108986326, LOC108986942, LOC108992651, LOC109021278, LOC109021685
Protein lipoylation, and Tricarboxylic acid biosynthetic process: LOC108985577, LOC108989379, LOC108991733, LOC108995465, LOC108999538, LOC109001711, LOC109002818, LOC109011075, LOC109011462, LOC109014391, LOC109019681
Lipoic acid metabolism: LOC108989379, LOC108991733, LOC109001711, LOC109014391, LOC109019681
Tryptophan biosynthetic process, and Histidine metabolic process: LOC108979804, LOC108981837, LOC108983187, LOC108983753, LOC108984361, LOC108985719, LOC108986741, LOC108987199, LOC108989150, LOC108989746, LOC108990743, LOC108991461, LOC108991762, LOC108992032, LOC108993551, LOC108994562, LOC108996052, LOC108999797, LOC109000021, LOC109002327, LOC109003875, LOC109003878, LOC109003926, LOC109005714, LOC109005846, LOC109007161, LOC109008784, LOC109008962, LOC109009002, LOC109009828, LOC109009831, LOC109011861, LOC109012576, LOC109014303, LOC109014305, LOC109016432, LOC109016835, LOC109016876, LOC109018668, LOC109020702, LOC109021343, LOC109021987
Tryptophan biosynthetic process: LOC108983753, LOC108987199, LOC108989746, LOC108990743, LOC108991461, LOC108991762, LOC108993551, LOC108994562, LOC108996052, LOC109003875, LOC109003878, LOC109003926, LOC109005714, LOC109007161, LOC109008784, LOC109009002, LOC109011861, LOC109012576, LOC109016432, LOC109016876, LOC109018668, LOC109021343, LOC109021987
Tryptophan biosynthetic process: LOC108983753, LOC108987199, LOC108991461, LOC108991762, LOC108993551, LOC108994562, LOC108996052, LOC109003875, LOC109003878, LOC109003926, LOC109005714, LOC109007161, LOC109008784, LOC109009002, LOC109011861, LOC109018668, LOC109021987
Tryptophan biosynthetic process: LOC108987199, LOC108991762, LOC108996052, LOC109003875, LOC109003878, LOC109003926, LOC109007161, LOC109009002, LOC109011861, LOC109018668
Phosphoribosylanthranilate isomerase activity, and Tryptophan synthase activity: LOC108996052, LOC109003878, LOC109003926, LOC109007161, LOC109011861
Anthranilate synthase component I-like, and Glycosyl transferase family, helical bundle domain: LOC108987199, LOC108991762, LOC109003875, LOC109009002, LOC109018668
Histidine metabolic process: LOC108979804, LOC108981837, LOC108983187, LOC108984361, LOC108985719, LOC108986741, LOC108989150, LOC108992032, LOC109002327, LOC109005846, LOC109009828, LOC109014303, LOC109014305, LOC109016835, LOC109020702
Histidine metabolic process: LOC108979804, LOC108981837, LOC108983187, LOC108984361, LOC108985719, LOC108986741, LOC108992032, LOC109002327, LOC109005846, LOC109009828
Histidine metabolic process: LOC108984361, LOC108985719, LOC108992032, LOC109002327, LOC109009828
Aromatic amino acid family biosynthetic process, prephenate pathway, and Chorismate mutase activity: LOC108985474, LOC108985689, LOC108987596, LOC108988536, LOC108989204, LOC108989657, LOC108991826, LOC108995634, LOC108997161, LOC108999283, LOC108999558, LOC109000681, LOC109001012, LOC109001314, LOC109001666, LOC109002890, LOC109005174, LOC109005560, LOC109006316, LOC109006941, LOC109008963, LOC109008978, LOC109011751, LOC109011772, LOC109012863, LOC109013250, LOC109018267, LOC109019252, LOC109020832
Aromatic amino acid family biosynthetic process, prephenate pathway, and Chorismate mutase activity: LOC108985474, LOC108987596, LOC108989204, LOC108989657, LOC108991826, LOC108995634, LOC108997161, LOC108999283, LOC109000681, LOC109002890, LOC109005560, LOC109006316, LOC109006941, LOC109008978, LOC109011751, LOC109011772, LOC109012863, LOC109013250, LOC109018267, LOC109019252, LOC109020832
Aromatic amino acid family biosynthetic process, prephenate pathway, and Chorismate mutase type II superfamily: LOC108987596, LOC108989657, LOC108991826, LOC108995634, LOC109002890, LOC109005560, LOC109006941, LOC109011772, LOC109012863, LOC109013250, LOC109018267, LOC109019252, LOC109020832
Mixed, incl. Prephenate dehydrogenase, and Phenylalanine biosynthesis: LOC108989657, LOC108991826, LOC108995634, LOC109006941, LOC109012863, LOC109018267, LOC109019252
Isochorismate synthase, and Chorismate synthase: LOC108985474, LOC108989204, LOC108997161, LOC108999283, LOC109006316, LOC109008978
Mixed, incl. Ribosomal protein S28e, and Ribosomal protein S25: LOC108981085, LOC108988775, LOC108992237, LOC108994178, LOC108994764, LOC108999181, LOC109005069, LOC109011357, LOC109013482, LOC109022270
Mixed, incl. Chorismate synthase, and Prephenate dehydrogenase (NAD+) activity: LOC108985689, LOC108988536, LOC109001314, LOC109005174, LOC109008963
Tetrahydrofolate biosynthetic process, and Tetrahydrofolylpolyglutamate synthase activity: LOC108982230, LOC108989395, LOC109004213, LOC109008979, LOC109009509, LOC109010211, LOC109012856, LOC109014167, LOC109016545, LOC109017372, LOC109018320, LOC109020626
Tetrahydrofolate biosynthetic process: LOC108989395, LOC109008979, LOC109009509, LOC109010211, LOC109012856, LOC109014167, LOC109017372
Mixed, incl. Ribosomal protein S28e, and Ribosomal S3Ae family: LOC108992237, LOC108994764, LOC109005069, LOC109011357, LOC109013482
Branched-chain amino acid biosynthetic process, and L-valine transaminase activity: LOC108981067, LOC108982864, LOC108984106, LOC108985026, LOC108987252, LOC108987587, LOC108988141, LOC108988568, LOC108988833, LOC108990554, LOC108991597, LOC108991601, LOC108991598, LOC108993754, LOC108995890, LOC108996161, LOC108997764, LOC109000301, LOC109001479, LOC109004440, LOC109005769, LOC109007327, LOC109008372, LOC109008373, LOC109008462, LOC109008627, LOC109009098, LOC109010637, LOC109013645, LOC109016110, LOC109017279, LOC109017343, LOC109018841, LOC109018807, LOC109021870
Valine, leucine and isoleucine biosynthesis, and Ketone body metabolism: LOC108981067, LOC108982864, LOC108985026, LOC108987587, LOC108988141, LOC108988568, LOC108990554, LOC108991597, LOC108991601, LOC108991598, LOC108995890, LOC108996161, LOC108997764, LOC109000301, LOC109001479, LOC109004440, LOC109005769, LOC109007327, LOC109008373, LOC109008462, LOC109008627, LOC109009098, LOC109010637, LOC109013645, LOC109016110, LOC109017279, LOC109017343, LOC109018841, LOC109018807, LOC109021870
Valine, leucine and isoleucine biosynthesis, and Ketone body metabolism: LOC108981067, LOC108982864, LOC108985026, LOC108987587, LOC108990554, LOC108991601, LOC108995890, LOC108996161, LOC108997764, LOC109001479, LOC109004440, LOC109005769, LOC109007327, LOC109008462, LOC109008627, LOC109009098, LOC109010637, LOC109013645, LOC109016110, LOC109017279, LOC109018841, LOC109018807, LOC109021870
Valine, leucine and isoleucine biosynthesis: LOC108982864, LOC108985026, LOC108987587, LOC108991601, LOC108995890, LOC108996161, LOC109004440, LOC109005769, LOC109007327, LOC109008462, LOC109010637, LOC109013645, LOC109018841, LOC109021870
AHAS, ACT domain, and Threonine dehydratase, biosynthetic: LOC108985026, LOC108991601, LOC108996161, LOC109008462, LOC109013645, LOC109018841
Branched-chain aminotransferase, and Pyruvate carboxyltransferase: LOC108987587, LOC108995890, LOC109007327, LOC109010637, LOC109021870
